FAD biosynthesis in Falsihalocynthiibacter arcticus

Class: Cofactor biosynthesis. Proteins placed by automatic annotation (unreviewed entries).

Sub-pathway: FAD from FMN
Step 1 of 1: FAD synthase (EC 2.7.7.2); riboflavin kinase (EC 2.7.1.26). Genes: RC74_01180 (A0A126UVK1)
  FMN + ATP + H(+) = FAD + diphosphate [RHEA:17237]
  riboflavin + ATP = FMN + ADP + H(+) [RHEA:14357]
